Organism: Metarhizium guizhouense ARSEF 977. Proteins placed by automatic annotation (unreviewed entries).

Member: tRNA 4-demethylwyosine synthase (AdoMet-dependent) (EC 4.1.3.44). Genes: MGU_01250 (A0A0B4ICE1)
  N(1)-methylguanosine(37) in tRNA(Phe) + pyruvate + S-adenosyl-L-methionine = 4-demethylwyosine(37) in tRNA(Phe) + 5'-deoxyadenosine + L-methionine + CO2 + H2O [RHEA:36347]
Member: tRNA(Phe) (4-demethylwyosine(37)-C(7)) aminocarboxypropyltransferase (EC 2.5.1.114). Genes: MGU_04508 (A0A0B4H0K9)
  4-demethylwyosine(37) in tRNA(Phe) + S-adenosyl-L-methionine = 4-demethyl-7-[(3S)-3-amino-3-carboxypropyl]wyosine(37) in tRNA(Phe) + S-methyl-5'-thioadenosine + H(+) [RHEA:36355]
Member: tRNA(Phe) {7-[3-amino-3-(methoxycarbonyl)propyl]wyosine(37)-N}-methoxycarbonyltransferase (EC 2.3.1.231); tRNA(Phe) [7-(3-amino-3-carboxypropyl)wyosine(37)-O]-methyltransferase (EC 2.1.1.290). Genes: MGU_02569 (A0A0B4HEQ4)
  7-[(3S)-(3-amino-3-methoxycarbonyl)propyl]wyosine(37) in tRNA(Phe) + S-adenosyl-L-methionine + CO2 = wybutosine(37) in tRNA(Phe) + S-adenosyl-L-homocysteine + 2 H(+) [RHEA:37119]
  7-[(3S)-3-amino-3-carboxypropyl]wyosine(37) in tRNA(Phe) + S-adenosyl-L-methionine = 7-[(3S)-(3-amino-3-methoxycarbonyl)propyl]wyosine(37) in tRNA(Phe) + S-adenosyl-L-homocysteine [RHEA:36903]

Pathway: wybutosine-tRNA(Phe) biosynthesis (trna modification) in Metarhizium guizhouense ARSEF 977.
